Organism: Francisella opportunistica. Proteins placed by automatic annotation (unreviewed entries).

Sub-pathway: FMN from riboflavin (ATP route)
Step 1 of 1: riboflavin kinase (EC 2.7.1.26); FAD synthase (EC 2.7.7.2). Genes: CGC43_06815 (A0A345JSL3)
  riboflavin + ATP = FMN + ADP + H(+) [RHEA:14357]
  FMN + ATP + H(+) = FAD + diphosphate [RHEA:17237]

Pathway: FMN biosynthesis (cofactor biosynthesis) in Francisella opportunistica.
